Nitrotoluene degradation - Thermomonas brevis
KEGG pathway tbv00633
Organism: Thermomonas brevis (Prokaryotes > Bacteria > other Gammaproteobacteria > Thermomonas)
The steps and any description are KEGG's general ones. This genome's genes are matched to them by orthology.
Class: Metabolism > Xenobiotics biodegradation and metabolism

Reactions:
- Trinitrotoluene => 4-Hydroxylamino-2,6-dinitrotoluene. Trinitrotoluene + 2 NADPH + 2 H+ <=> 4-Hydroxylamino-2,6-dinitrotoluene + 2 NADP+ + H2O (R08014, EC 1.-.-.-). Catalysed by N-ethylmaleimide reductase: H9L17_00725.
- Trinitrotoluene => 4-Hydroxylamino-2,6-dinitrotoluene. Trinitrotoluene + 2 NADH + 2 H+ <=> 4-Hydroxylamino-2,6-dinitrotoluene + 2 NAD+ + H2O (R08017, EC 1.-.-.-). Catalysed by N-ethylmaleimide reductase: H9L17_00725.
- Trinitrotoluene => 2-Hydroxylamino-4,6-dinitrotoluene. Trinitrotoluene + 2 NADH + 2 H+ <=> 2-Hydroxylamino-4,6-dinitrotoluene + 2 NAD+ + H2O (R08042, EC 1.-.-.-). Catalysed by N-ethylmaleimide reductase: H9L17_00725.
